Organism: Duncaniella freteri. Proteins placed by automatic annotation (unreviewed entries).

Sub-pathway: (S)-dihydroorotate from bicarbonate
Step 1 of 3: carbamoyl-phosphate synthase (glutamine-hydrolyzing) (EC 6.3.5.5); glutaminase (EC 3.5.1.2). Genes: carA (EZ315_06785, A0A4Z0VA78)
  hydrogencarbonate + L-glutamine + 2 ATP + H2O = carbamoyl phosphate + L-glutamate + 2 ADP + phosphate + 2 H(+) [RHEA:18633]
  L-glutamine + H2O = L-glutamate + NH4(+) [RHEA:15889]
Step 2 of 3: aspartate carbamoyltransferase (EC 2.1.3.2). Genes: pyrB (EZ315_02065, A0A4Z0V2Y1)
  carbamoyl phosphate + L-aspartate = N-carbamoyl-L-aspartate + phosphate + H(+) [RHEA:20013]

Sub-pathway: UMP from orotate
Step 1 of 2: orotate phosphoribosyltransferase (EC 2.4.2.10). Genes: pyrE (EZ315_06775, A0A4Z0V6C6)
  orotidine 5'-phosphate + diphosphate = orotate + 5-phospho-alpha-D-ribose 1-diphosphate [RHEA:10380]
Step 2 of 2: orotidine-5'-phosphate decarboxylase (EC 4.1.1.23). Genes: pyrF (EZ315_08075, A0A4Z0VA17)
  orotidine 5'-phosphate + H(+) = UMP + CO2 [RHEA:11596]

Not placed at a step:
Member. Genes: pyrD (EZ315_11375, A0A4Z0V201)
  (S)-dihydroorotate + A = orotate + AH2 [RHEA:18073]

Pathway: UMP biosynthesis via de novo pathway (pyrimidine metabolism) in Duncaniella freteri.
